Pathway: Ascorbate and aldarate metabolism - Geoalkalibacter subterraneus
KEGG pathway gsb00053
Organism: Geoalkalibacter subterraneus (Prokaryotes > Bacteria > Thermodesulfobacteriota > Geoalkalibacter)
Projected from a reference pathway through KEGG orthologs, so not all of it need apply to this organism.
Class: Metabolism > Carbohydrate metabolism

[UDP-GlcA/GalA biosynthesis, UDP-Glc => UDP-GlcA => UDP-GalA (module M00999, complete in this genome)]
(1) UDP-glucose => UDP-glucuronate. UDP-glucose + H2O + 2 NAD+ <=> UDP-glucuronate + 2 NADH + 2 H+ (R00286, EC 1.1.1.22). Catalysed by UDPglucose 6-dehydrogenase: GSUB_10585.
(2) UDP-glucuronate <=> UDP-D-galacturonate (R01385, EC 5.1.3.6). Catalysed by UDP-glucuronate 4-epimerase: GSUB_15430.

[Modules complete in this genome]
- UDP-GlcA/GalA biosynthesis, UDP-Glc => UDP-GlcA => UDP-GalA (M00999)
